Pathway: Glycerolipid metabolism - Coffea arabica (coffee)
KEGG pathway carb00561
Organism: Coffea arabica (coffee) (Eukaryotes > Plants > Eudicots > Madder family)
Derived from the reference map by orthology, which does not show that the pathway is active here.
Only part of this genome's gene assignments is listed here.
Class: Metabolism > Lipid metabolism

[Triacylglycerol biosynthesis (module M00089, partly present)]
1. sn-Glycerol 3-phosphate => 1-Acyl-sn-glycerol 3-phosphate. Reaction R00851.
2. 1-Acyl-sn-glycerol 3-phosphate => Phosphatidate. Phosphatidate + CoA <=> 1-Acyl-sn-glycerol 3-phosphate + Acyl-CoA (R02241, EC 2.3.1.51). Catalysed by lysocardiolipin and lysophospholipid acyltransferase: 113713619.
3. Phosphatidate => 1,2-Diacyl-sn-glycerol. Phosphatidate + H2O <=> 1,2-Diacyl-sn-glycerol + Orthophosphate (R02239, EC 3.1.3.4). Catalysed by diacylglycerol diphosphate phosphatase / phosphatidate phosphatase: 113717405, 113718254.
4. 1,2-Diacyl-sn-glycerol => Triacylglycerol. Reaction R02251.

[Further reactions]
* 1-Acylglycerol => Glycerol. 1-Acylglycerol + H2O <=> Glycerol + Fatty acid (R01351, EC 3.1.1.23). Catalysed by acylglycerol lipase: 113708241, 113709896.
* UDP-6-sulfoquinovose + 1,2-Diacyl-sn-glycerol => Sulfoquinovosyldiacylglycerol. UDP-6-sulfoquinovose + 1,2-Diacyl-sn-glycerol <=> Sulfoquinovosyldiacylglycerol + UDP (R06867). Catalysed by sulfoquinovosyltransferase: 113697224.
* Digalactosyl-diacylglycerol => 1,2-Diacyl-3-beta-D-galactosyl-sn-glycerol. Digalactosyl-diacylglycerol + H2O <=> 1,2-Diacyl-3-beta-D-galactosyl-sn-glycerol + D-Galactose (R04470, EC 3.2.1.22). Catalysed by alpha-galactosidase: 113725289.
* D-Glycerate => 3-Phospho-D-glycerate. ATP + D-Glycerate <=> ADP + 3-Phospho-D-glycerate (R01514, EC 2.7.1.31). Catalysed by D-glycerate 3-kinase: 140003799.
* Glycerol <=> D-Glyceraldehyde. Glycerol + NADP+ <=> D-Glyceraldehyde + NADPH + H+ (R01041, EC 1.1.1.2). Catalysed by alcohol dehydrogenase (NADP+): 113695690.
